Organism: Rufibacter immobilis. Proteins placed by automatic annotation (unreviewed entries).

Member: 3-deoxy-8-phosphooctulonate synthase (EC 2.5.1.55). Genes: kdsA (EFA69_18090, A0A3M9MR56)
  D-arabinose 5-phosphate + phosphoenolpyruvate + H2O = 3-deoxy-alpha-D-manno-2-octulosonate-8-phosphate + phosphate [RHEA:14053]

Pathway: lipopolysaccharide biosynthesis (bacterial outer membrane biogenesis) in Rufibacter immobilis.
